L-tryptophan biosynthesis in Rhodopila globiformis

Class: Amino-acid biosynthesis. Proteins placed by automatic annotation (unreviewed entries).

Sub-pathway: L-tryptophan from chorismate
Step 1 of 5: anthranilate synthase (EC 4.1.3.27). Genes: trpE (CCS01_00445, A0A2S6NP91)
  chorismate + L-glutamine = anthranilate + pyruvate + L-glutamate + H(+) [RHEA:21732]
Step 2 of 5: anthranilate phosphoribosyltransferase (EC 2.4.2.18). Genes: trpD (CCS01_31065, A0A2S6MUM0)
  N-(5-phospho-beta-D-ribosyl)anthranilate + diphosphate = 5-phospho-alpha-D-ribose 1-diphosphate + anthranilate [RHEA:11768]
Step 3 of 5: phosphoribosylanthranilate isomerase (EC 5.3.1.24). Genes: trpF (CCS01_10970, A0A2S6NIL6), trpF (CCS01_05810, A0A2S6NLD4)
  N-(5-phospho-beta-D-ribosyl)anthranilate = 1-(2-carboxyphenylamino)-1-deoxy-D-ribulose 5-phosphate [RHEA:21540]
Step 4 of 5: indole-3-glycerol-phosphate synthase (EC 4.1.1.48). Genes: trpC (CCS01_31070, A0A2S6MUS0)
  1-(2-carboxyphenylamino)-1-deoxy-D-ribulose 5-phosphate + H(+) = (1S,2R)-1-C-(indol-3-yl)glycerol 3-phosphate + CO2 + H2O [RHEA:23476]
Step 5 of 5: tryptophan synthase (EC 4.2.1.20). Genes: trpA (CCS01_20725, A0A2S6N544), trpB (CCS01_20720, A0A2S6N552), trpB (CCS01_19825, A0A2S6N6B3)
  (1S,2R)-1-C-(indol-3-yl)glycerol 3-phosphate + L-serine = D-glyceraldehyde 3-phosphate + L-tryptophan + H2O [RHEA:10532]
